Protein export - Lysinibacillus agricola
KEGG pathway lagr03060
Organism: Lysinibacillus agricola (Prokaryotes > Bacteria > Bacilli > Lysinibacillus)
Derived from the reference map by orthology, which does not show that the pathway is active here.
Class: Genetic Information Processing > Folding, sorting and degradation

The protein export is the active transport of proteins from the cytoplasm to the exterior of the cell, or to the periplasmic compartment in Gram-negative bacteria. The sec dependent pathway is the general protein export system that transports newly synthesized proteins into or across the cell membrane. The translocation channel is formed from a conserved trimeric membrane protein complex, called the Sec61/SecY complex. The twin-arginine translocation (Tat) pathway is another protein transport system that transports folded proteins in bacteria, archaea, and chloroplasts. Many Tat systems comprise three functionally different membrane proteins, TatA, TatB, and TatC, but TatA and TatE seem to have overlapping functions, with TatA having by far the more important role.

## Genes
- secY (FJQ98_25495): preprotein translocase subunit SecY [K03076]
- secE (FJQ98_25700): preprotein translocase subunit SecE [K03073]
- secDF (FJQ98_20200): protein translocase subunit SecDF [K12257]
- yajC (FJQ98_20220): preprotein translocase subunit YajC [K03210]
- yidC (FJQ98_23840): membrane protein insertase YidC [K03217]
- yidC (FJQ98_26490): membrane protein insertase YidC [K03217]
- secA2 (FJQ98_03900): accessory Sec system translocase SecA2 [K03070; EC 7.4.2.8]
- secA (FJQ98_04210): preprotein translocase subunit SecA [K03070; EC 7.4.2.8]
- ffh (FJQ98_05980): signal recognition particle protein [K03106; EC 3.6.5.4]
- ffs (FJQ98_00190): signal recognition particle sRNA large type [K01983]
- ftsY (FJQ98_05970): signal recognition particle-docking protein FtsY [K03110]
- arsA (FJQ98_13430): arsenical pump-driving ATPase [K01551; EC 7.3.2.7, 7.3.-.-]
- tatA (FJQ98_00890): twin-arginine translocase TatA/TatE family subunit [K03116]
- FJQ98_23590: twin-arginine translocase TatA/TatE family subunit [K03116]
- tatC (FJQ98_00885): twin-arginine translocase subunit TatC [K03118]
- tatC (FJQ98_23585): twin-arginine translocase subunit TatC [K03118]
- lepB (FJQ98_06010): signal peptidase I [K03100; EC 3.4.21.89]
- lepB (FJQ98_10760): signal peptidase I [K03100; EC 3.4.21.89]
- lepB (FJQ98_15295): signal peptidase I [K03100; EC 3.4.21.89]
- lepB (FJQ98_19105): signal peptidase I [K03100; EC 3.4.21.89]
- lspA (FJQ98_05670): signal peptidase II [K03101; EC 3.4.23.36]
